AGORA2 Massilioclostridium coli DSM 103344: Purine catabolism
Organism: Massilioclostridium coli DSM 103344
4 reactions and 6 genes.
Reactions are grouped by the subsystem they have in other AGORA2 strains.

- Adenosine + H2O → Adenine + D-ribose in the cytoplasm. adenosine hydrolase (EC 3.2.2.8), encoded by BQ2683_RS09530.
- H2O + IMP → Inosine + phosphate in the cytoplasm. 5-Nucleotidase (IMP) (EC 3.1.3.5, 3.1.3.99), encoded by BQ2683_RS06565 or BQ2683_RS10750 or BQ2683_RS05805.
- 5-Phospho-alpha-D-ribose 1-diphosphate + Xanthine → Diphosphate + Xanthosine 5-phosphate in the cytoplasm. xanthine phosphoribosyltransferase (EC 2.4.2.22, 2.4.2.8), encoded by BQ2683_RS07930.
- GTP + H2O → GMP + H+ + Diphosphate in the cytoplasm. Guanosine 5-Triphosphate Pyrophosphohydrolase (EC 3.6.1.19), encoded by BQ2683_RS02195.

Genes: BQ2683_RS09530, BQ2683_RS06565, BQ2683_RS10750, BQ2683_RS05805, BQ2683_RS07930, BQ2683_RS02195